FMN biosynthesis in Loxia leucoptera

Class: Cofactor biosynthesis. Proteins placed by automatic annotation (unreviewed entries).

Sub-pathway: FMN from riboflavin (ATP route)
Step 1 of 1: riboflavin kinase (EC 2.7.1.26). Genes: Rfk (LOXLEU_R12653, A0A7K9GI18)
  riboflavin + ATP = FMN + ADP + H(+) [RHEA:14357]
